Organism: Bosea vaviloviae Vaf18, genome GCF_001741865.1 (Alphaproteobacteria); 9 of 11 orthologous groups of one pathway present.

- PrsA, Phosphoribosylpyrophosphate synthetase (COG0462; EC 2.7.6.1): BHK69_RS26870 (WP_069692784.1, 314 aa)
- HisG, ATP phosphoribosyltransferase (COG0040; EC 2.4.2.17): BHK69_RS12040 (WP_069690310.1, 324 aa)
- HisI2, Phosphoribosyl-ATP pyrophosphohydrolase (COG0140; EC 3.6.1.31): BHK69_RS04895 (WP_069689130.1, 106 aa), BHK69_RS29340 (WP_069693197.1, 116 aa)
- HisI1, Phosphoribosyl-AMP cyclohydrolase (COG0139; EC 3.5.4.19): BHK69_RS23485 (WP_083269638.1, 153 aa), BHK69_RS30565 (WP_069694236.1, 164 aa)
- HisA, Phosphoribosylformimino-5-aminoimidazole carboxamide ribonucleotide (ProFAR) isomerase (COG0106; EC 5.3.1.16): BHK69_RS04880 (WP_148663320.1, 251 aa)
- HisF, Imidazole glycerol-phosphate, synthase subunit (COG0107; EC 4.3.2.10): BHK69_RS04890 (WP_069689129.1, 254 aa)
- HisH, Imidazole glycerol-phosphate synthase, glutamine amidotransferase subunit (COG0118; EC 4.3.2.10): BHK69_RS04875 (WP_069689127.1, 218 aa)
- HisB2, Imidazole glycerol-phosphate dehydratase (COG0131; EC 4.2.1.19): BHK69_RS04865 (WP_069689125.1, 195 aa)
- HisD, Histidinol dehydrogenase (COG0141; EC 1.1.1.23): BHK69_RS25665 (WP_069692579.1, 430 aa)
Not found in this genome: HisB1/GmhB (COG0241), HIS2 (COG1387)

Pathway or system: Histidine biosynthesis.
